Protein homeostasis > ubiquitin-proteasome system > ubiquitin-fold protein conjugation > ubiquitin conjugation (ubiquitylation) > ubiquitin-activating E1 protein (UBA)
Oryza alta, MapMan bin assignment (PLAZA 5.0)

Identifier: 19.2.2.1.2
Parent bin: Protein homeostasis > ubiquitin-proteasome system > ubiquitin-fold protein conjugation > ubiquitin conjugation (ubiquitylation)

Genes assigned to this bin (6):
GWHGAZTO010093, GWHGAZTO013307, GWHGAZTO023538, GWHGAZTO065309, GWHGAZTO081341, GWHGAZTO093181
